A KEGG organism pathway
Organism: Carassius gibelio (silver crucian carp) (Eukaryotes > Animals > Fishes > Cypriniformes)
The steps and any description are KEGG's general ones. This genome's genes are matched to them by orthology.

[Interactions and regulation (reference wiring, genes placed by orthology)]
* elf2b group (elf2b, elf2a, 127948688 [ELF1_2_4], 127970880 [ELF1_2_4], 127971145 [ELF1_2_4], 128027471 [ELF1_2_4]) induces expression of casp21/128025366 [CASP7].
* 127957362 [PRDX2_4]/128014893 [PRDX2_4] inhibits 127971868 [XIAP]/128027301 [XIAP].
* 127971868 [XIAP]/128027301 [XIAP] inhibits casp21/128025366 [CASP7] and 127985377 [TRAF4].
* casp21/128025366 [CASP7] inhibits 127938729 [PARP1]/127983754 [PARP1].
* 127985377 [TRAF4] activates 127938309 [MAP3K5] group (127938309 [MAP3K5], si:ch211-1i11.3, 127984350 [MAP3K5], 128030501 [MAP3K5]).
* 127938309 [MAP3K5] group indirectly activates mapk10 group (mapk10, mapk8a, mapk8b, 127941650 [JNK], 127969169 [JNK], 127985904 [JNK], 127986165 [JNK], 128026122 [JNK]).
* mapk10 group activates june group (june, 127938846 [JUN], 127966190 [JUN], 127984344 [JUN]) by phosphorylation.
* june group induces expression of 127938942 [DUSP10]/127984049 [DUSP10].
* 127938942 [DUSP10]/127984049 [DUSP10] inhibits mapk10 group.
* 127970650 [EIF2AK3]/128026357 [EIF2AK3] activates atf4b group (atf4b, 127946235 [ATF4], 127959420 [ATF4], 128015302 [ATF4]).
* atf4b group inhibits and represses expression of 127971868 [XIAP]/128027301 [XIAP].
* 127970236 [HTRA2] inhibits 127971868 [XIAP]/128027301 [XIAP].
* casp22 group (casp22, casp8, casp8l1, casp10, 128015385 [CASP8], 128015387 [CASP8]) activates casp21/128025366 [CASP7].
* 127946419 [EGFR] group (127946419 [EGFR], 127951006 [EGFR], 128013286 [EGFR], 128022357 [EGFR]) activates kras/127952884 [KRAS].
* kras/127952884 [KRAS] activates 127976136 [BRAF].
* 127976136 [BRAF] activates 127948455 [ERK] group (127948455 [ERK], 127952654 [ERK], 127957801 [ERK], 128013953 [ERK]).
* lats2 inhibits and represses expression of 127971868 [XIAP]/128027301 [XIAP].
* atm activates tp63/127959726 [TP63].
* 128027031 [ATR] activates tp63/127959726 [TP63].
* traf6/128016621 [TRAF6] activates the complex of tab2 + map3k7/127938462 [MAP3K7].
* map3k7/127938462 [MAP3K7] activates map2k7/128018826 [MAP2K7] by phosphorylation.
* map2k7/128018826 [MAP2K7] activates mapk10 group by phosphorylation.

[Genes]
* apaf1 (127956552): apoptotic protease-activating factor 1 isoform X1 [K02084]
* 128027629: bcl-2-related ovarian killer protein homolog B-like [K02561]
* traf6 (127961861): TNF receptor-associated factor 6 [K03175; EC 2.3.2.27]
* 128016621: TNF receptor-associated factor 6 isoform X1 [K03175; EC 2.3.2.27]
* 127957362: peroxiredoxin-4-like [K03386; EC 1.11.1.24]
* 128014893: peroxiredoxin-4-like [K03386; EC 1.11.1.24]
* 127946419: epidermal growth factor receptor-like [K04361; EC 2.7.10.1]
* 127951006: epidermal growth factor receptor-like isoform X1 [K04361; EC 2.7.10.1]
* 128013286: melanoma receptor tyrosine-protein kinase-like [K04361; EC 2.7.10.1]
* 128022357: epidermal growth factor receptor-like isoform X1 [K04361; EC 2.7.10.1]
* 127976136: serine/threonine-protein kinase B-raf-like isoform X1 [K04365; EC 2.7.11.1]
* 127948455: mitogen-activated protein kinase 1-like [K04371; EC 2.7.11.24]
* 127952654: mitogen-activated protein kinase 1-like [K04371; EC 2.7.11.24]
* 127957801: mitogen-activated protein kinase 1-like [K04371; EC 2.7.11.24]
* 128013953: mitogen-activated protein kinase 1 [K04371; EC 2.7.11.24]
* 127946235: cyclic AMP-dependent transcription factor ATF-4-like [K04374]
* atf4b (127953568): activating transcription factor 4b [K04374]
* 127959420: cyclic AMP-dependent transcription factor ATF-4-like isoform X1 [K04374]
* 128015302: cyclic AMP-dependent transcription factor ATF-4-like isoform X1 [K04374]
* casp21 (127941932): caspase 21, apoptosis-related cysteine peptidase [K04397; EC 3.4.22.60]
* 128025366: caspase-7-like [K04397; EC 3.4.22.60]
* casp22 (127957571): caspase 8 [K04398; EC 3.4.22.61]
* casp8 (127959451): caspase 8 [K04398; EC 3.4.22.61]
* casp8l1 (127959455): caspase 8 [K04398; EC 3.4.22.61]
* casp10 (127965397): caspase 8 [K04398; EC 3.4.22.61]
* 128015385: caspase 8 [K04398; EC 3.4.22.61]
* 128015387: caspase 8 [K04398; EC 3.4.22.61]
* tab2 (127983822): TAK1-binding protein 2 [K04404]
* 127938309: mitogen-activated protein kinase kinase kinase 5-like isoform X1 [K04426; EC 2.7.11.25]
* si:ch211-1i11.3 (127974831): mitogen-activated protein kinase kinase kinase 5 [K04426; EC 2.7.11.25]
* 127984350: mitogen-activated protein kinase kinase kinase 5-like [K04426; EC 2.7.11.25]
* 128030501: mitogen-activated protein kinase kinase kinase 5-like [K04426; EC 2.7.11.25]
* 127938462: mitogen-activated protein kinase kinase kinase 7 [K04427; EC 2.7.11.25]
* map3k7 (127983882): mitogen-activated protein kinase kinase kinase 7 [K04427; EC 2.7.11.25]
* map2k7 (127949730): mitogen-activated protein kinase kinase 7 [K04431; EC 2.7.12.2]
* 128018826: mitogen-activated protein kinase kinase 7 [K04431; EC 2.7.12.2]
* 127941650: mitogen-activated protein kinase 8/9/10 (c-Jun N-terminal kinase) [K04440; EC 2.7.11.24]
* mapk10 (127941964): mitogen-activated protein kinase 8/9/10 (c-Jun N-terminal kinase) [K04440; EC 2.7.11.24]
* 127969169: mitogen-activated protein kinase 8/9/10 (c-Jun N-terminal kinase) [K04440; EC 2.7.11.24]
* mapk8a (127970144): mitogen-activated protein kinase 8/9/10 (c-Jun N-terminal kinase) [K04440; EC 2.7.11.24]
* 127985904: mitogen-activated protein kinase 8/9/10 (c-Jun N-terminal kinase) [K04440; EC 2.7.11.24]
* 127986165: mitogen-activated protein kinase 8/9/10 (c-Jun N-terminal kinase) [K04440; EC 2.7.11.24]
* mapk8b (128025723): mitogen-activated protein kinase 8/9/10 (c-Jun N-terminal kinase) [K04440; EC 2.7.11.24]
* 128026122: mitogen-activated protein kinase 8/9/10 (c-Jun N-terminal kinase) [K04440; EC 2.7.11.24]
* 127938846: transcription factor Jun-like [K04448]
* june (127957333): junE proto-oncogene, AP-1 transcription factor subunit [K04448]
* 127966190: transcription factor Jun-like [K04448]
* 127984344: transcription factor Jun-like [K04448]
* 127971868: E3 ubiquitin-protein ligase XIAP-like [K04725; EC 2.3.2.27]
* 128027301: E3 ubiquitin-protein ligase XIAP-like isoform X1 [K04725; EC 2.3.2.27]
* atm (127972527): serine-protein kinase ATM isoform X1 [K04728; EC 2.7.11.1]
* 127959567: translocator protein-like [K05770]
* 128015782: translocator protein-like [K05770]
* 127963673: mitofusin 2 [K06030; EC 3.6.5.-]
* 128027031: serine/threonine-protein kinase ATR-like [K06640; EC 2.7.11.1]
* kras (127947063): GTPase KRas isoform X1 [K07827]
* 127952884: GTPase HRas-like [K07827]
* 127948496: mitochondrial Rho GTPase 1-A-like isoform X1 [K07870; EC 3.6.5.-]
* 127970236: serine protease HTRA2, mitochondrial-like [K08669; EC 3.4.21.108]
* 127958982: cytochrome c [K08738]
* 128016199: cytochrome c [K08738]
* lats2 (127965079): serine/threonine-protein kinase LATS2 [K08791; EC 2.7.11.1]
* 127970650: eukaryotic translation initiation factor 2-alpha kinase 3-like [K08860; EC 2.7.11.1]
* 128026357: eukaryotic translation initiation factor 2-alpha kinase 3-like isoform X1 [K08860; EC 2.7.11.1]
* 127948688: ETS-related transcription factor Elf-2-like isoform X1 [K09428]
* 127970880: ETS-related transcription factor Elf-2-like isoform X1 [K09428]
* 127971145: ETS-related transcription factor Elf-1-like isoform X1 [K09428]
* elf2b (127973944): ETS-related transcription factor Elf-2b isoform X1 [K09428]
* 128027471: ETS-related transcription factor Elf-1-like isoform X1 [K09428]
* elf2a (128027531): ETS-related transcription factor Elf-2a isoform X1 [K09428]
* 127985377: TNF receptor-associated factor 4-like [K09848]
* 127959726: tumor protein 63-like isoform X1 [K10149]
* tp63 (128015572): tumor protein 63 isoform X1 [K10149]
* birc6 (127976740): baculoviral IAP repeat-containing protein 6 isoform X1 [K10586; EC 2.3.2.23]
* 128031580: baculoviral IAP repeat-containing protein 6-like isoform X1 [K10586; EC 2.3.2.23]
* 127947320: dynamin-1-like protein isoform X1 [K17065; EC 3.6.5.5]
* 127962854: dynamin-1-like protein isoform X1 [K17065; EC 3.6.5.5]
* dnm1l (128014198): dynamin-1-like protein isoform X1 [K17065; EC 3.6.5.5]
* 128018258: dynamin-1-like protein isoform X1 [K17065; EC 3.6.5.5]
* 127938942: dual specificity protein phosphatase 10-like [K20216; EC 3.1.3.16, 3.1.3.48]
* 127984049: dual specificity protein phosphatase 10-like [K20216; EC 3.1.3.16, 3.1.3.48]
* 127938729: poly [ADP-ribose] polymerase 1 [K24070; EC 2.4.2.30]
* 127983754: poly [ADP-ribose] polymerase 1-like [K24070; EC 2.4.2.30]

Name of this pathway: Apoptosis - fly - Carassius gibelio (silver crucian carp)
KEGG pathway cgib04214
Class: Cellular Processes > Cell growth and death
